A KEGG organism pathway
Organism: Mycobacterium vicinigordonae (Prokaryotes > Bacteria > Actinomycetota > Mycobacterium)
The steps and any description are KEGG's general ones. This genome's genes are matched to them by orthology.

[Genes]
* htpG (H0P51_17985): molecular chaperone HtpG [K04079]
* H0P51_02915: Hsp20/alpha crystallin family protein [K13993]
* H0P51_16160: Hsp20 family protein [K13993]
* H0P51_27265: Hsp20 family protein [K13993]

The pathway described above: Protein processing in endoplasmic reticulum - Mycobacterium vicinigordonae
KEGG pathway mgor04141
Class: Genetic Information Processing > Folding, sorting and degradation

The endoplasmic reticulum (ER) is a subcellular organelle where proteins are folded with the help of lumenal chaperones. Newly synthesized peptides enter the ER via the sec61 pore and are glycosylated. Correctly folded proteins are packaged into transport vesicles that shuttle them to the Golgi complex. Misfolded proteins are retained within the ER lumen in complex with molecular chaperones. Proteins that are terminally misfolded bind to BiP and are directed toward degradation through the proteasome in a process called ER-associated degradation (ERAD). Accumulation of misfolded proteins in the ER causes ER stress and activates a signaling pathway called the unfolded protein response (UPR). In certain severe situations, however, the protective mechanisms activated by the UPR are not sufficient to restore normal ER function and cells die by apoptosis.
